superpathway of pyrimidine nucleobases salvage

Organism: Synechococcus sp. PCC 11901
Source: CyanoCyc_PCC11901 (gene list; steps from MetaCyc) (computationally predicted pathway/genome database)

Identifier: PWY-7208
Pathway class: Pyrimidine Nucleotide Salvage
Sub-pathways: pyrimidine nucleobases salvage I; UTP and CTP de novo biosynthesis
Expected taxonomic range: Fungi; Viridiplantae; Bacteria; Archaea

Reaction steps:
[pyrimidine nucleobases salvage I]
1. 5-phospho-α-D-ribose 1-diphosphate + uracil => diphosphate + UMP (EC 2.4.2.9; URACIL-PRIBOSYLTRANS-RXN)
[UTP and CTP de novo biosynthesis]
2. ATP + UMP => ADP + UDP (EC 2.7.4.22, 2.7.4.14; RXN-12002)
3. ATP + UDP => ADP + UTP (EC 2.7.4.6; UDPKIN-RXN)
4. ATP + UTP + L-glutamine + H2O => 2 H+ + ADP + phosphate + CTP + L-glutamate (EC 6.3.4.2; CTPSYN-RXN)

Genes (5): FEK30_RS09620, FEK30_RS08165, FEK30_RS11295, FEK30_RS12810, FEK30_RS12795
